# Cagra.1202s0012 targets (part 3 of 4)

Organism: Capsella grandiflora
Source: PlantRegMap
Method: promoter scan with the factor's binding motif, no further support

Genes with the motif in their promoter, continued:
Cagra.25977s0001 Cagra.1884s0016 Cagra.2179s0023 Cagra.0342s0039 Cagra.5862s0009 Cagra.1671s0213 Cagra.2306s0022 Cagra.7053s0003 Cagra.1961s0095 Cagra.3467s0007 Cagra.2374s0066 Cagra.0686s0067 Cagra.1699s0002 Cagra.1535s0008 Cagra.0568s0144 Cagra.1632s0016 Cagra.3782s0001 Cagra.0050s0032 Cagra.2848s0083 Cagra.8967s0011 Cagra.5996s0003 Cagra.1637s0005 Cagra.6624s0019 Cagra.3527s0023 Cagra.1671s0008
Cagra.1642s0059 Cagra.0551s0063 Cagra.3392s0003 Cagra.2197s0040 Cagra.0891s0092 Cagra.0909s0018 Cagra.0612s0095 Cagra.4091s0022 Cagra.0684s0030 Cagra.10000s0003 Cagra.0114s0047 Cagra.0050s0029 Cagra.9689s0001 Cagra.22847s0001 Cagra.0363s0006 Cagra.3271s0001 Cagra.4003s0012 Cagra.0342s0034 Cagra.0844s0005 Cagra.1757s0007 Cagra.0690s0049 Cagra.1517s0024 Cagra.13073s0001 Cagra.1696s0005 Cagra.0925s0069
Cagra.0993s0090 Cagra.1655s0026 Cagra.0483s0063 Cagra.0701s0023 Cagra.1822s0087 Cagra.9338s0001 Cagra.4396s0038 Cagra.4399s0008 Cagra.21986s0005 Cagra.12364s0002 Cagra.0495s0068 Cagra.0483s0054 Cagra.4431s0005 Cagra.7848s0001 Cagra.21096s0003 Cagra.1671s0116 Cagra.0686s0019 Cagra.2117s0005 Cagra.4093s0030 Cagra.4153s0022 Cagra.3055s0008 Cagra.8372s0016 Cagra.1443s0010 Cagra.1891s0020 Cagra.2937s0002
Cagra.4909s0039 Cagra.1696s0021 Cagra.2231s0009 Cagra.26283s0003 Cagra.10445s0001 Cagra.1194s0023 Cagra.4085s0001 Cagra.0568s0026 Cagra.6415s0003 Cagra.1671s0263 Cagra.3264s0012 Cagra.1080s0015 Cagra.0686s0045 Cagra.0568s0160 Cagra.0050s0034 Cagra.0537s0020 Cagra.0824s0087 Cagra.1189s0003 Cagra.0686s0087 Cagra.1671s0109 Cagra.1671s0327 Cagra.1968s0066 Cagra.1365s0069 Cagra.0926s0082 Cagra.0426s0003
Cagra.0664s0007 Cagra.1912s0009 Cagra.2179s0048 Cagra.9217s0013 Cagra.4031s0001 Cagra.4111s0009 Cagra.1642s0048 Cagra.1995s0007 Cagra.9568s0008 Cagra.6254s0047 Cagra.0334s0035 Cagra.5414s0048 Cagra.0228s0030 Cagra.3138s0009 Cagra.6622s0008 Cagra.0897s0019 Cagra.2007s0055 Cagra.0255s0032 Cagra.3954s0006 Cagra.3474s0014 Cagra.1361s0031 Cagra.14254s0001 Cagra.1968s0101 Cagra.1398s0042 Cagra.23981s0001
Cagra.1822s0034 Cagra.2369s0005 Cagra.1189s0048 Cagra.1336s0014 Cagra.0834s0022 Cagra.3356s0059 Cagra.3134s0004 Cagra.0316s0036 Cagra.5588s0009 Cagra.2350s0063 Cagra.0834s0019 Cagra.4395s0086 Cagra.0160s0008 Cagra.0004s0005 Cagra.1078s0005 Cagra.1535s0017 Cagra.3501s0162 Cagra.1398s0007 Cagra.2495s0029 Cagra.0248s0056 Cagra.2098s0084 Cagra.0434s0007 Cagra.0239s0013 Cagra.0824s0115 Cagra.2584s0003
Cagra.0568s0100 Cagra.0891s0011 Cagra.3501s0092 Cagra.5647s0004 Cagra.0664s0059 Cagra.2231s0017 Cagra.2097s0033 Cagra.2329s0003 Cagra.2374s0065 Cagra.4415s0004 Cagra.4694s0009 Cagra.4909s0046 Cagra.1085s0081 Cagra.0568s0228 Cagra.6571s0005 Cagra.15036s0006 Cagra.5527s0002 Cagra.12113s0010 Cagra.25689s0001 Cagra.16111s0008 Cagra.0596s0008 Cagra.5070s0022 Cagra.15822s0005 Cagra.6942s0018 Cagra.0410s0015
Cagra.0664s0015 Cagra.0716s0089 Cagra.0316s0045 Cagra.2104s0009 Cagra.0248s0075 Cagra.2087s0001 Cagra.0716s0092 Cagra.10427s0008 Cagra.1917s0001 Cagra.1742s0042 Cagra.0484s0007 Cagra.2197s0009 Cagra.18855s0001 Cagra.1671s0195 Cagra.0007s0039 Cagra.2636s0010 Cagra.3126s0022 Cagra.6263s0002 Cagra.3641s0001 Cagra.2117s0072 Cagra.0993s0106 Cagra.4497s0003 Cagra.2306s0036 Cagra.0483s0083 Cagra.2704s0001
Cagra.9490s0015 Cagra.5641s0067 Cagra.0050s0096 Cagra.3706s0032 Cagra.1735s0003 Cagra.5647s0053 Cagra.6054s0004 Cagra.2440s0005 Cagra.1317s0024 Cagra.1850s0038 Cagra.1961s0038 Cagra.12076s0004 Cagra.1917s0005 Cagra.6307s0002 Cagra.0493s0001 Cagra.0114s0037 Cagra.2418s0028 Cagra.0301s0091 Cagra.1953s0001 Cagra.0083s0011 Cagra.1632s0024 Cagra.1671s0366 Cagra.25796s0001 Cagra.1080s0021 Cagra.0007s0049
Cagra.3392s0021 Cagra.2641s0002 Cagra.0926s0101 Cagra.1995s0002 Cagra.1194s0007 Cagra.3467s0026 Cagra.1013s0028 Cagra.1642s0056 Cagra.5118s0025 Cagra.23565s0009 Cagra.2108s0010 Cagra.5742s0007 Cagra.8874s0002 Cagra.1671s0209 Cagra.3474s0008 Cagra.0993s0113 Cagra.18412s0001 Cagra.1822s0027 Cagra.1194s0068 Cagra.0248s0055 Cagra.1036s0049 Cagra.0462s0002 Cagra.12450s0003 Cagra.0612s0045 Cagra.3432s0015
Cagra.0712s0037 Cagra.0568s0238 Cagra.0635s0036 Cagra.0808s0019 Cagra.0003s0032 Cagra.1725s0137 Cagra.2515s0067 Cagra.0612s0006 Cagra.2238s0002 Cagra.0026s0065 Cagra.0993s0023 Cagra.7455s0002 Cagra.6845s0014 Cagra.4093s0007 Cagra.4978s0002 Cagra.0301s0033 Cagra.3138s0003 Cagra.0551s0053 Cagra.0807s0025 Cagra.2129s0015 Cagra.15418s0001 Cagra.2453s0013 Cagra.2213s0007 Cagra.2925s0018 Cagra.1952s0006
Cagra.0110s0006 Cagra.5131s0007 Cagra.2527s0005 Cagra.9553s0006 Cagra.5742s0016 Cagra.4395s0209 Cagra.0216s0025 Cagra.4138s0022 Cagra.1843s0002 Cagra.6170s0009 Cagra.2438s0009 Cagra.6845s0024 Cagra.0635s0033 Cagra.0173s0011 Cagra.0380s0018 Cagra.1268s0038 Cagra.0086s0061 Cagra.1968s0079 Cagra.3527s0055 Cagra.1317s0021 Cagra.1961s0093 Cagra.1889s0014 Cagra.1718s0018 Cagra.3108s0002 Cagra.1365s0112
Cagra.2181s0011 Cagra.0751s0003 Cagra.1777s0003 Cagra.1211s0015 Cagra.3356s0037 Cagra.0062s0010 Cagra.0690s0030 Cagra.1211s0007 Cagra.1262s0028 Cagra.3793s0011 Cagra.6777s0013 Cagra.2519s0043 Cagra.3055s0006 Cagra.3373s0036 Cagra.5118s0021 Cagra.1365s0022 Cagra.4138s0033 Cagra.0964s0007 Cagra.2428s0008 Cagra.4290s0023 Cagra.4268s0005 Cagra.0686s0057 Cagra.0050s0011 Cagra.4006s0020 Cagra.2104s0023
Cagra.10427s0031 Cagra.3745s0015 Cagra.8209s0004 Cagra.1595s0003 Cagra.1968s0027 Cagra.5641s0055 Cagra.2489s0002 Cagra.0612s0014 Cagra.4734s0001 Cagra.1361s0062 Cagra.0567s0002 Cagra.0897s0088 Cagra.1671s0212 Cagra.4138s0010 Cagra.3528s0011 Cagra.0757s0002 Cagra.1383s0021 Cagra.4622s0011 Cagra.0753s0009 Cagra.1036s0066 Cagra.0753s0030 Cagra.0736s0036 Cagra.2481s0013 Cagra.2418s0015 Cagra.0629s0002
Cagra.1300s0011 Cagra.1642s0026 Cagra.11305s0001 Cagra.6378s0001 Cagra.1725s0039 Cagra.5647s0057 Cagra.3145s0007 Cagra.0568s0014 Cagra.0926s0060 Cagra.1372s0013 Cagra.6845s0022 Cagra.6333s0005 Cagra.0084s0093 Cagra.4091s0026 Cagra.1508s0087 Cagra.5013s0009 Cagra.0568s0103 Cagra.2129s0011 Cagra.2848s0059 Cagra.1249s0002 Cagra.6054s0002 Cagra.11649s0003 Cagra.7102s0002 Cagra.0753s0023 Cagra.0578s0092
Cagra.0338s0003 Cagra.3696s0010 Cagra.16435s0021 Cagra.1504s0037 Cagra.0542s0004 Cagra.1300s0007 Cagra.1517s0011 Cagra.3477s0001 Cagra.1226s0063 Cagra.1125s0014 Cagra.15150s0006 Cagra.1822s0015 Cagra.0133s0007 Cagra.1329s0009 Cagra.4961s0003 Cagra.15822s0007 Cagra.0380s0065 Cagra.0133s0069 Cagra.1062s0039 Cagra.6845s0037 Cagra.0568s0104 Cagra.3166s0053 Cagra.1110s0010 Cagra.0202s0066 Cagra.1508s0057
Cagra.0888s0019 Cagra.4395s0109 Cagra.1772s0005 Cagra.2660s0002 Cagra.7079s0001 Cagra.1383s0036 Cagra.3467s0038 Cagra.0003s0024 Cagra.6943s0029 Cagra.2350s0073 Cagra.3166s0038 Cagra.1043s0035 Cagra.0483s0086 Cagra.0578s0072 Cagra.1597s0011 Cagra.1085s0063 Cagra.1317s0055 Cagra.0248s0091 Cagra.2171s0006 Cagra.2767s0012 Cagra.2784s0004 Cagra.0154s0030 Cagra.1100s0006 Cagra.0277s0027 Cagra.1097s0007
Cagra.0844s0036 Cagra.3374s0003 Cagra.3793s0004 Cagra.4456s0013 Cagra.1658s0011 Cagra.0050s0030 Cagra.0418s0017 Cagra.0844s0025 Cagra.5650s0018 Cagra.1671s0323 Cagra.5647s0009 Cagra.2098s0012 Cagra.1443s0008 Cagra.3264s0010 Cagra.3474s0022 Cagra.1725s0133 Cagra.2350s0053 Cagra.4141s0001 Cagra.0562s0003 Cagra.1372s0016 Cagra.0799s0100 Cagra.6943s0030 Cagra.8996s0010 Cagra.5641s0045 Cagra.1884s0003
Cagra.16435s0008 Cagra.0026s0007 Cagra.0914s0020 Cagra.0605s0028 Cagra.1838s0042 Cagra.3374s0005 Cagra.4138s0004 Cagra.1618s0017 Cagra.6160s0029 Cagra.1508s0156 Cagra.1504s0056 Cagra.0993s0003 Cagra.7167s0014 Cagra.1671s0108 Cagra.0179s0009 Cagra.6942s0017 Cagra.3839s0002 Cagra.0647s0004 Cagra.1150s0009 Cagra.1398s0020 Cagra.1725s0016 Cagra.2281s0007 Cagra.1262s0035 Cagra.0926s0122 Cagra.0549s0001
Cagra.4003s0009 Cagra.3807s0046 Cagra.1597s0016 Cagra.0086s0064 Cagra.4093s0031 Cagra.3678s0010 Cagra.3862s0002 Cagra.0716s0013 Cagra.0844s0042 Cagra.1383s0057 Cagra.1305s0023 Cagra.0402s0026 Cagra.2007s0016 Cagra.2243s0006 Cagra.0216s0044 Cagra.2925s0007 Cagra.2346s0012 Cagra.0301s0117 Cagra.0914s0006 Cagra.3542s0001 Cagra.1508s0005 Cagra.1508s0058 Cagra.3694s0005 Cagra.3514s0012 Cagra.7138s0001
Cagra.8586s0006 Cagra.12076s0007 Cagra.4138s0019 Cagra.1365s0126 Cagra.1372s0008 Cagra.4849s0011 Cagra.0352s0034 Cagra.2961s0040 Cagra.16111s0007 Cagra.4290s0016 Cagra.0551s0004 Cagra.1642s0037 Cagra.1365s0072 Cagra.5961s0008 Cagra.4395s0128 Cagra.0690s0011 Cagra.0666s0017 Cagra.0926s0022 Cagra.3181s0010 Cagra.2171s0007 Cagra.3055s0015 Cagra.0316s0002 Cagra.0255s0018 Cagra.1036s0072 Cagra.0537s0001
Cagra.0248s0083 Cagra.2774s0014 Cagra.0686s0048 Cagra.0069s0003 Cagra.8472s0003 Cagra.3501s0114 Cagra.14982s0007 Cagra.0062s0001 Cagra.0686s0062 Cagra.0566s0015 Cagra.3706s0028 Cagra.5905s0002 Cagra.1085s0024 Cagra.0094s0003 Cagra.4923s0003 Cagra.4431s0004 Cagra.0686s0061 Cagra.1629s0012 Cagra.0753s0002 Cagra.0255s0036 Cagra.0301s0040 Cagra.1636s0011 Cagra.4610s0003 Cagra.1725s0024 Cagra.2515s0042
Cagra.5414s0001 Cagra.10445s0003 Cagra.5323s0009 Cagra.4031s0020 Cagra.0160s0003 Cagra.0909s0036 Cagra.2171s0002 Cagra.15330s0002 Cagra.1433s0001 Cagra.1226s0038 Cagra.6122s0001 Cagra.0891s0033 Cagra.3675s0005 Cagra.18574s0002 Cagra.0334s0014 Cagra.3527s0057 Cagra.4031s0016 Cagra.1508s0134 Cagra.6011s0004 Cagra.2552s0015 Cagra.2107s0001 Cagra.0716s0068 Cagra.1671s0028 Cagra.0537s0007 Cagra.3501s0158
Cagra.0917s0021 Cagra.1671s0361 Cagra.7717s0006 Cagra.2350s0065 Cagra.9063s0002 Cagra.5447s0006 Cagra.0133s0066 Cagra.2761s0004 Cagra.1968s0058 Cagra.26278s0001 Cagra.0288s0010 Cagra.1194s0033 Cagra.6594s0012 Cagra.12046s0001 Cagra.8111s0003 Cagra.1725s0040 Cagra.1508s0146 Cagra.0926s0106 Cagra.22821s0001 Cagra.0926s0109 Cagra.1036s0059 Cagra.15225s0006 Cagra.8005s0021 Cagra.0216s0008 Cagra.0043s0005
Cagra.1508s0092 Cagra.16630s0007 Cagra.13025s0007 Cagra.0001s0028 Cagra.5118s0009 Cagra.2093s0015 Cagra.1961s0091 Cagra.0316s0048 Cagra.13406s0003 Cagra.0891s0090 Cagra.2175s0033 Cagra.1960s0005 Cagra.0824s0059 Cagra.4306s0001 Cagra.0050s0024 Cagra.2969s0011 Cagra.5647s0035 Cagra.1226s0034 Cagra.0860s0014 Cagra.15158s0007 Cagra.1632s0017 Cagra.0147s0024 Cagra.3807s0059 Cagra.2175s0037 Cagra.0897s0053
Cagra.1561s0039 Cagra.3501s0169 Cagra.0566s0006 Cagra.1597s0003 Cagra.0952s0010 Cagra.0338s0019 Cagra.0133s0019 Cagra.2925s0042 Cagra.1472s0007 Cagra.0844s0017 Cagra.0568s0021 Cagra.0402s0061 Cagra.0239s0034 Cagra.2495s0014 Cagra.0133s0112 Cagra.10221s0012 Cagra.6624s0021 Cagra.0096s0046 Cagra.3957s0019 Cagra.2007s0018 Cagra.2179s0041 Cagra.24333s0005 Cagra.0154s0041 Cagra.4031s0032 Cagra.1317s0040
Cagra.1626s0028 Cagra.0690s0015 Cagra.1674s0003 Cagra.3807s0039 Cagra.3807s0004 Cagra.0149s0008 Cagra.9501s0010 Cagra.2767s0008 Cagra.11327s0001 Cagra.0925s0070 Cagra.0086s0002 Cagra.1062s0013 Cagra.0906s0021 Cagra.12385s0014 Cagra.2848s0090 Cagra.3834s0011 Cagra.7888s0002 Cagra.0998s0007 Cagra.8436s0005 Cagra.7712s0002 Cagra.17309s0001 Cagra.3392s0017 Cagra.0216s0038 Cagra.13923s0005 Cagra.0402s0048
Cagra.4003s0013 Cagra.1681s0044 Cagra.2213s0003 Cagra.0114s0013 Cagra.10421s0005 Cagra.5641s0026 Cagra.1261s0012 Cagra.3573s0005 Cagra.1595s0018 Cagra.0007s0012 Cagra.4138s0042 Cagra.1725s0117 Cagra.0926s0072 Cagra.2261s0006 Cagra.1822s0056 Cagra.0096s0049 Cagra.1491s0003 Cagra.4354s0029 Cagra.0483s0074 Cagra.3501s0024 Cagra.0277s0014 Cagra.0402s0052 Cagra.0248s0002 Cagra.1365s0014 Cagra.8287s0004
Cagra.2235s0026 Cagra.0909s0010 Cagra.17308s0005 Cagra.23565s0010 Cagra.4395s0182 Cagra.0946s0020 Cagra.0542s0026 Cagra.0926s0002 Cagra.7254s0009 Cagra.1508s0115 Cagra.2438s0006 Cagra.1062s0049 Cagra.0173s0007 Cagra.4290s0017 Cagra.1961s0023 Cagra.0301s0039 Cagra.1508s0138 Cagra.1043s0018 Cagra.5641s0062 Cagra.1202s0006 Cagra.6777s0009 Cagra.3467s0021 Cagra.1365s0120 Cagra.0897s0041 Cagra.0562s0033
Cagra.3418s0008 Cagra.2240s0047 Cagra.2542s0006 Cagra.0448s0013 Cagra.5163s0003 Cagra.1508s0135 Cagra.2145s0001 Cagra.1626s0001 Cagra.1225s0116 Cagra.9070s0003 Cagra.0062s0007 Cagra.4091s0001 Cagra.7028s0002 Cagra.0799s0068 Cagra.8193s0004 Cagra.2622s0017 Cagra.1317s0020 Cagra.2387s0002 Cagra.0993s0088 Cagra.0056s0010 Cagra.2625s0020 Cagra.0402s0074 Cagra.4205s0011 Cagra.2848s0061 Cagra.1838s0039
Cagra.0684s0016 Cagra.0216s0010 Cagra.0712s0021 Cagra.2495s0005 Cagra.2991s0016 Cagra.2519s0016 Cagra.0645s0032 Cagra.1671s0406 Cagra.1952s0003 Cagra.0202s0009 Cagra.0568s0171 Cagra.8586s0005 Cagra.0799s0014 Cagra.7053s0016 Cagra.0542s0019 Cagra.1671s0119 Cagra.1642s0041 Cagra.16111s0005 Cagra.5414s0056 Cagra.3217s0001 Cagra.0133s0127 Cagra.2552s0011 Cagra.0096s0086 Cagra.15036s0035 Cagra.1968s0110
Cagra.8632s0008 Cagra.0239s0035 Cagra.3366s0011 Cagra.4909s0002 Cagra.3527s0049 Cagra.6133s0010 Cagra.0248s0068 Cagra.0239s0043 Cagra.13389s0002 Cagra.0448s0032 Cagra.1905s0007 Cagra.1268s0020 Cagra.2991s0002 Cagra.1671s0287 Cagra.2925s0033 Cagra.0812s0021 Cagra.2337s0009 Cagra.2178s0002 Cagra.1157s0018 Cagra.6952s0017 Cagra.3356s0017 Cagra.0380s0029 Cagra.0077s0009 Cagra.0568s0018 Cagra.4747s0001
Cagra.12801s0002 Cagra.0567s0023 Cagra.0094s0018 Cagra.1157s0011 Cagra.6160s0023 Cagra.1261s0005 Cagra.0450s0004 Cagra.12562s0002 Cagra.0568s0143 Cagra.0133s0065 Cagra.0568s0215 Cagra.4153s0003 Cagra.4329s0001 Cagra.6989s0003 Cagra.3519s0007 Cagra.1317s0056 Cagra.6388s0001 Cagra.0495s0015 Cagra.0003s0013 Cagra.0147s0041 Cagra.1148s0008 Cagra.0043s0002 Cagra.8074s0001 Cagra.0316s0046 Cagra.4348s0017
Cagra.7308s0001 Cagra.0834s0001 Cagra.3262s0011 Cagra.6624s0022 Cagra.1261s0010 Cagra.1655s0010 Cagra.2310s0001 Cagra.12428s0002 Cagra.1917s0004 Cagra.4396s0015 Cagra.2117s0030 Cagra.1642s0093 Cagra.0736s0001 Cagra.6845s0047 Cagra.1968s0120 Cagra.1148s0007 Cagra.0716s0035 Cagra.0860s0003 Cagra.2524s0005 Cagra.6942s0045 Cagra.0301s0080 Cagra.1364s0005 Cagra.0686s0003 Cagra.6400s0003 Cagra.16136s0003
Cagra.0402s0015 Cagra.4395s0016 Cagra.1043s0006 Cagra.3631s0002 Cagra.4031s0007 Cagra.20132s0008 Cagra.1372s0024 Cagra.1671s0388 Cagra.23565s0008 Cagra.2515s0030 Cagra.1262s0022 Cagra.0876s0008 Cagra.0248s0046 Cagra.0007s0093 Cagra.2007s0011 Cagra.0568s0152 Cagra.0288s0006 Cagra.3696s0018 Cagra.1472s0010 Cagra.3166s0033 Cagra.2935s0012 Cagra.0897s0027 Cagra.2179s0032 Cagra.0568s0008 Cagra.0027s0004
Cagra.3517s0019 Cagra.0917s0002 Cagra.2175s0041 Cagra.2179s0010 Cagra.0569s0028 Cagra.1671s0380 Cagra.1657s0002 Cagra.2468s0005 Cagra.2961s0006 Cagra.1508s0159 Cagra.0301s0008 Cagra.17341s0001 Cagra.2520s0001 Cagra.1194s0029 Cagra.4290s0009 Cagra.0094s0008 Cagra.4395s0208 Cagra.1194s0014 Cagra.0779s0009 Cagra.1629s0008 Cagra.2495s0007 Cagra.7526s0005 Cagra.1317s0043 Cagra.1742s0013 Cagra.1225s0049
Cagra.2776s0013 Cagra.0751s0027 Cagra.1876s0001 Cagra.0133s0028 Cagra.0664s0045 Cagra.0802s0010 Cagra.1725s0113 Cagra.27859s0001 Cagra.3744s0006 Cagra.2238s0091 Cagra.1189s0014 Cagra.0551s0029 Cagra.0578s0064 Cagra.8986s0001 Cagra.1695s0003 Cagra.4097s0001 Cagra.0301s0082 Cagra.3706s0010 Cagra.3841s0004 Cagra.5905s0015 Cagra.1508s0034 Cagra.2314s0002 Cagra.8005s0004 Cagra.1043s0009 Cagra.1742s0025
Cagra.3542s0014 Cagra.4082s0003 Cagra.7242s0007 Cagra.0569s0035 Cagra.0914s0019 Cagra.0568s0181 Cagra.2460s0008 Cagra.0943s0002 Cagra.9553s0010 Cagra.0925s0072 Cagra.6444s0001 Cagra.10445s0017 Cagra.25155s0003 Cagra.8632s0016 Cagra.3807s0005 Cagra.0026s0055 Cagra.0133s0088 Cagra.1365s0066 Cagra.1508s0097 Cagra.0334s0022 Cagra.1226s0079 Cagra.3542s0003 Cagra.0686s0006 Cagra.0563s0004 Cagra.2350s0109
Cagra.4118s0004 Cagra.18459s0002 Cagra.0534s0022 Cagra.15822s0001 Cagra.4169s0002 Cagra.0534s0009 Cagra.0255s0013 Cagra.9954s0002 Cagra.0578s0010 Cagra.0551s0016 Cagra.8005s0014 Cagra.6677s0013 Cagra.3356s0035 Cagra.2961s0041 Cagra.0342s0048 Cagra.1562s0012 Cagra.0026s0042 Cagra.4091s0019 Cagra.1822s0074 Cagra.0133s0062 Cagra.7793s0003 Cagra.6195s0001 Cagra.1757s0005 Cagra.0891s0034 Cagra.0239s0050
Cagra.10421s0004 Cagra.11896s0001 Cagra.0982s0003 Cagra.0147s0073 Cagra.2637s0016 Cagra.0716s0074 Cagra.2236s0014 Cagra.3501s0170 Cagra.0993s0030 Cagra.1043s0008 Cagra.4205s0014 Cagra.0959s0004 Cagra.2519s0029 Cagra.1220s0004 Cagra.0316s0078 Cagra.0380s0050 Cagra.1225s0017 Cagra.2381s0005 Cagra.0542s0023 Cagra.0690s0027 Cagra.1194s0006 Cagra.3166s0045 Cagra.5588s0006 Cagra.1671s0241 Cagra.1113s0006
Cagra.17390s0002 Cagra.1850s0032 Cagra.1891s0007 Cagra.8452s0006 Cagra.4138s0040 Cagra.1671s0192 Cagra.0993s0118 Cagra.1361s0004 Cagra.1078s0017 Cagra.0799s0025 Cagra.8024s0011 Cagra.0769s0008 Cagra.4091s0012 Cagra.4153s0018 Cagra.0096s0002 Cagra.1261s0009 Cagra.1671s0385 Cagra.3517s0055 Cagra.2519s0013 Cagra.24049s0005 Cagra.7393s0012 Cagra.0993s0037 Cagra.1582s0008 Cagra.0228s0048 Cagra.2104s0020
Cagra.1508s0041 Cagra.0239s0063 Cagra.1398s0005 Cagra.1078s0021 Cagra.0888s0030 Cagra.1262s0030 Cagra.3467s0002 Cagra.7888s0007 Cagra.1961s0057 Cagra.0612s0107 Cagra.3756s0012 Cagra.14813s0001 Cagra.8556s0001 Cagra.1671s0007 Cagra.0342s0010 Cagra.0352s0037 Cagra.0824s0014 Cagra.0605s0064 Cagra.2516s0009 Cagra.0248s0106 Cagra.0026s0069 Cagra.1822s0016 Cagra.2848s0081 Cagra.0568s0165 Cagra.2369s0002
Cagra.5198s0008 Cagra.18121s0008 Cagra.3474s0006 Cagra.8164s0006 Cagra.3373s0044 Cagra.2175s0028 Cagra.0050s0055 Cagra.0086s0025 Cagra.0463s0003 Cagra.0568s0132 Cagra.3706s0026 Cagra.0550s0002 Cagra.0159s0001 Cagra.2350s0059 Cagra.6777s0002 Cagra.0248s0027 Cagra.3501s0115 Cagra.0007s0084 Cagra.0716s0085 Cagra.0114s0049 Cagra.0542s0035 Cagra.1013s0058 Cagra.0922s0005 Cagra.5575s0009 Cagra.1317s0042
Cagra.4063s0003 Cagra.3373s0059 Cagra.0690s0016 Cagra.0605s0101 Cagra.5017s0014 Cagra.3598s0018 Cagra.4306s0008 Cagra.0578s0021 Cagra.0824s0058 Cagra.0418s0009 Cagra.0050s0021 Cagra.1725s0129 Cagra.2315s0007 Cagra.2471s0052 Cagra.10510s0004 Cagra.0301s0089 Cagra.2108s0002 Cagra.3364s0014 Cagra.1696s0007 Cagra.1968s0017 Cagra.4031s0008 Cagra.0824s0023 Cagra.3628s0002 Cagra.0666s0036 Cagra.4845s0008
Cagra.3132s0008 Cagra.2566s0011 Cagra.0690s0046 Cagra.0050s0058 Cagra.0701s0014 Cagra.0149s0004 Cagra.5647s0048 Cagra.0483s0016 Cagra.0578s0065 Cagra.3527s0041 Cagra.1508s0061 Cagra.0154s0002 Cagra.1225s0038 Cagra.5647s0013 Cagra.3528s0007 Cagra.4491s0014 Cagra.12588s0001 Cagra.1383s0011 Cagra.0922s0006 Cagra.1508s0080 Cagra.25917s0016 Cagra.0007s0033 Cagra.1226s0011 Cagra.3542s0002 Cagra.3706s0038
Cagra.1671s0350 Cagra.1629s0048 Cagra.1618s0002 Cagra.1301s0002 Cagra.0996s0001 Cagra.1597s0017 Cagra.1681s0046 Cagra.6942s0009 Cagra.0612s0058 Cagra.1725s0060 Cagra.11546s0012 Cagra.12385s0002 Cagra.0007s0005 Cagra.4243s0025 Cagra.6263s0007 Cagra.3696s0004 Cagra.10399s0005 Cagra.1211s0016 Cagra.6745s0004 Cagra.8164s0008 Cagra.0891s0009 Cagra.1671s0210 Cagra.3501s0017 Cagra.1671s0041 Cagra.0450s0022
Cagra.0846s0004 Cagra.2007s0053 Cagra.0926s0076 Cagra.0094s0010 Cagra.0202s0004 Cagra.0891s0095 Cagra.0450s0010 Cagra.1365s0030 Cagra.8164s0003 Cagra.1582s0024 Cagra.0427s0002 Cagra.1681s0029 Cagra.0993s0089 Cagra.0834s0003 Cagra.3782s0021 Cagra.0050s0033 Cagra.3359s0002 Cagra.6788s0004 Cagra.1671s0400 Cagra.2733s0001 Cagra.1158s0006 Cagra.0712s0033 Cagra.4845s0006 Cagra.3474s0007 Cagra.0799s0107
Cagra.0568s0159 Cagra.1725s0067 Cagra.0925s0071 Cagra.6845s0075 Cagra.0993s0080 Cagra.0698s0017 Cagra.1671s0096 Cagra.2636s0027 Cagra.0084s0008 Cagra.3166s0079 Cagra.6251s0004 Cagra.3631s0013 Cagra.3217s0005 Cagra.3997s0003 Cagra.23907s0009 Cagra.6745s0007 Cagra.2776s0019 Cagra.17927s0002 Cagra.6160s0006 Cagra.0248s0014 Cagra.4395s0036 Cagra.4395s0021 Cagra.2093s0001 Cagra.2455s0004 Cagra.0568s0031
Cagra.1427s0007 Cagra.0686s0021 Cagra.3807s0056 Cagra.0202s0051 Cagra.2098s0047 Cagra.5118s0018 Cagra.3434s0006 Cagra.10374s0002 Cagra.1597s0020 Cagra.1664s0004 Cagra.4031s0036 Cagra.2600s0002 Cagra.1418s0004 Cagra.0050s0095 Cagra.0096s0029 Cagra.0026s0077 Cagra.0792s0003 Cagra.5494s0017 Cagra.3545s0001 Cagra.0154s0010 Cagra.1850s0010 Cagra.0952s0005 Cagra.0664s0042 Cagra.0301s0004 Cagra.2350s0048
Cagra.0345s0007 Cagra.6254s0032 Cagra.3954s0004 Cagra.1226s0102 Cagra.0050s0114 Cagra.3924s0008 Cagra.1305s0033 Cagra.1777s0028 Cagra.2236s0026 Cagra.0551s0066 Cagra.5070s0014 Cagra.1562s0039 Cagra.0334s0015 Cagra.1062s0027 Cagra.27134s0001 Cagra.1472s0005 Cagra.0884s0007 Cagra.1671s0340 Cagra.1262s0031 Cagra.0450s0034 Cagra.2438s0038 Cagra.9536s0026 Cagra.6420s0001 Cagra.1629s0016 Cagra.15487s0002
Cagra.0846s0027 Cagra.13489s0001 Cagra.2252s0021 Cagra.0301s0064 Cagra.0402s0003 Cagra.4222s0012 Cagra.1383s0024 Cagra.0807s0008 Cagra.1742s0016 Cagra.0612s0042 Cagra.6942s0047 Cagra.0255s0030 Cagra.4894s0015 Cagra.5013s0007 Cagra.3706s0056 Cagra.4091s0033 Cagra.0596s0041 Cagra.0202s0054 Cagra.0114s0030 Cagra.0796s0023 Cagra.0836s0001 Cagra.2117s0039 Cagra.6254s0020 Cagra.13920s0001 Cagra.13768s0012
Cagra.0062s0031 Cagra.2495s0025 Cagra.4306s0012 Cagra.2117s0026 Cagra.1914s0013 Cagra.10221s0001 Cagra.4395s0139 Cagra.4553s0003 Cagra.0993s0050 Cagra.1761s0005 Cagra.5059s0002 Cagra.0228s0043 Cagra.0255s0029 Cagra.0133s0061 Cagra.6652s0004 Cagra.4239s0009 Cagra.0179s0029 Cagra.4111s0008 Cagra.1725s0062 Cagra.0483s0068 Cagra.1735s0007 Cagra.2481s0020 Cagra.17899s0002 Cagra.0050s0060 Cagra.1383s0045
Cagra.0301s0032 Cagra.0380s0068 Cagra.0086s0007 Cagra.6481s0001 Cagra.3527s0044 Cagra.0402s0002 Cagra.0568s0214 Cagra.0799s0050 Cagra.1671s0133 Cagra.1111s0024 Cagra.0167s0008 Cagra.1961s0003 Cagra.1961s0024 Cagra.1262s0033 Cagra.0381s0003 Cagra.0821s0002 Cagra.0716s0047 Cagra.2455s0008 Cagra.0027s0011 Cagra.4319s0001 Cagra.0381s0008 Cagra.1744s0001 Cagra.1777s0006 Cagra.2346s0008 Cagra.4205s0013
Cagra.2281s0003 Cagra.24962s0001 Cagra.30289s0001 Cagra.0686s0055 Cagra.0568s0198 Cagra.1398s0008 Cagra.1671s0331 Cagra.0402s0020 Cagra.3166s0077 Cagra.4093s0005 Cagra.5118s0015 Cagra.0434s0013 Cagra.0690s0010 Cagra.0891s0086 Cagra.3304s0003 Cagra.1642s0042 Cagra.0664s0077 Cagra.0537s0019 Cagra.0352s0033 Cagra.2098s0059 Cagra.0056s0019 Cagra.5641s0017 Cagra.0946s0022 Cagra.1111s0030 Cagra.0799s0012
Cagra.3517s0059 Cagra.0157s0012 Cagra.4031s0003 Cagra.1671s0155 Cagra.1954s0005 Cagra.4909s0014 Cagra.0578s0054 Cagra.0133s0012 Cagra.2495s0008 Cagra.10221s0013 Cagra.10175s0002 Cagra.0998s0002 Cagra.6273s0005 Cagra.2240s0031 Cagra.0007s0076 Cagra.3527s0010 Cagra.0796s0024 Cagra.0909s0035 Cagra.1536s0011 Cagra.19628s0001 Cagra.1383s0061 Cagra.0316s0033 Cagra.8942s0003 Cagra.1390s0037 Cagra.4395s0187
Cagra.1125s0016 Cagra.29212s0001 Cagra.0993s0068 Cagra.13389s0007 Cagra.1508s0002 Cagra.0434s0020 Cagra.1508s0107 Cagra.5954s0002 Cagra.28200s0001 Cagra.1841s0004 Cagra.0448s0050 Cagra.2235s0004 Cagra.12609s0005 Cagra.3704s0005 Cagra.2026s0003 Cagra.11220s0006 Cagra.0248s0108 Cagra.18315s0002 Cagra.0248s0050 Cagra.0558s0005 Cagra.15150s0004 Cagra.1663s0001 Cagra.0404s0007 Cagra.1264s0013 Cagra.0202s0028
Cagra.0301s0034 Cagra.14283s0001 Cagra.2350s0097 Cagra.1415s0006 Cagra.2826s0010 Cagra.2991s0059 Cagra.0026s0054 Cagra.1725s0132 Cagra.2117s0032 Cagra.1655s0020 Cagra.1085s0072 Cagra.1043s0022 Cagra.1961s0002 Cagra.8966s0005 Cagra.0622s0003 Cagra.0645s0028 Cagra.5146s0004 Cagra.2097s0035 Cagra.2238s0017 Cagra.1415s0001 Cagra.2991s0043 Cagra.1264s0012 Cagra.5525s0002 Cagra.2097s0021 Cagra.8005s0010
Cagra.1642s0012 Cagra.1632s0002 Cagra.1036s0062 Cagra.3957s0013 Cagra.5414s0012 Cagra.1456s0002 Cagra.12068s0002 Cagra.0228s0009 Cagra.14972s0002 Cagra.4440s0005 Cagra.0056s0001 Cagra.0196s0001 Cagra.0562s0040 Cagra.0248s0043 Cagra.25489s0006 Cagra.0484s0005 Cagra.0154s0022 Cagra.2350s0047 Cagra.1383s0066 Cagra.3467s0005 Cagra.5961s0003 Cagra.1954s0007 Cagra.5497s0017 Cagra.22721s0001 Cagra.3501s0083
Cagra.4138s0006 Cagra.0799s0001 Cagra.5118s0019 Cagra.0558s0010 Cagra.4003s0023 Cagra.2515s0051 Cagra.0026s0052 Cagra.1361s0049 Cagra.0635s0016 Cagra.3467s0006 Cagra.1305s0020 Cagra.0043s0022 Cagra.3467s0031 Cagra.3055s0005 Cagra.3744s0002 Cagra.4044s0002 Cagra.2235s0039 Cagra.2516s0007 Cagra.2519s0014 Cagra.1671s0022 Cagra.3501s0124 Cagra.0568s0186 Cagra.6942s0033 Cagra.8477s0007 Cagra.1261s0025
